# Cytoskeleton organisation > nuclear dynamics > nuclear movement > SUN-WIP cytoskeleton-nucleoskeleton-linker complex > inner nuclear envelope component Cter-SUN

Organism: Cenchrus purpureus
Source: MapMan bin assignment (PLAZA 5.0)

Genes assigned to this bin (6):
- GWHGAORA015547
- GWHGAORA033064
- GWHGAORA041895
- GWHGAORA058499
- GWHGAORA058533
- GWHGAORA058558

Identifier: 20.4.2.1.1
Parent bin: Cytoskeleton organisation > nuclear dynamics > nuclear movement > SUN-WIP cytoskeleton-nucleoskeleton-linker complex
